5-phospho-alpha-D-ribose 1-diphosphate biosynthesis in Polynucleobacter antarcticus

Class: Metabolic intermediate biosynthesis. Proteins placed by automatic annotation (unreviewed entries).

Sub-pathway: 5-phospho-alpha-D-ribose 1-diphosphate from D-ribose 5-phosphate (route I)
Step 1 of 1: ribose-phosphate diphosphokinase (EC 2.7.6.1). Genes: prs (DCO16_10330, A0A6M9PWT0)
  D-ribose 5-phosphate + ATP = 5-phospho-alpha-D-ribose 1-diphosphate + AMP + H(+) [RHEA:15609]
